One subsystem of AGORA2 Bifidobacterium animalis ERR2221385, a genome-scale metabolic model of Bifidobacterium animalis ERR2221385, version 2.01: 17 reactions and 8 genes.

1. 1,4-beta-D-Glucan glucohydrolase, EC 3.2.1.21
   cellobiose + Water => 2 D-glucose  (cytosol)
   Genes: ERR2221385.contigs.RAST.CDS.200 or ERR2221385.contigs.RAST.CDS.687

2. beta-glucosidase (methyl-alpha-D-glucoside), EC 3.2.1.21
   Water + alpha-Methyl-D-glucoside <=> D-glucose + methanol  (cytosol)
   Genes: ERR2221385.contigs.RAST.CDS.687 or ERR2221385.contigs.RAST.CDS.200

3. beta-glucosidase, EC 3.2.1.21
   Water + beta-Methylglucoside <=> D-glucose + methanol  (cytosol)
   Genes: ERR2221385.contigs.RAST.CDS.200 or ERR2221385.contigs.RAST.CDS.687

4. Maltodextrin glucosidase (dextrin), EC 3.2.1.20
   Dextrin + 5 Water => 6 D-glucose  (cytosol)
   Genes: ERR2221385.contigs.RAST.CDS.114

5. glycogen phosphorylase
   Glycogen + hydrogenphosphate => D-Glucose 1-phosphate  (cytosol)
   Genes: ERR2221385.contigs.RAST.CDS.766

6. Isomaltose 6-alpha-D-glucanohydrolase, EC 3.2.1.10
   Water + Isomaltose, Brachiose => 2 D-glucose  (cytosol)
   Genes: ERR2221385.contigs.RAST.CDS.114

7. maltose trehalose isomerase, EC 5.4.99.16
   Trehalose <=> Maltose  (cytosol)
   Genes: ERR2221385.contigs.RAST.CDS.46

8. Amylomaltase (maltotriose), EC 2.4.1.25
   Maltose + maltotriose => D-glucose + Maltotetraose  (cytosol)
   Genes: ERR2221385.contigs.RAST.CDS.912 or ERR2221385.contigs.RAST.CDS.45

9. Amylomaltase (maltotetraose), EC 2.4.1.25
   Maltose + Maltotetraose => D-glucose + maltopentaose  (cytosol)
   Genes: ERR2221385.contigs.RAST.CDS.45 or ERR2221385.contigs.RAST.CDS.912

10. Amylomaltase (maltopentaose), EC 2.4.1.25
   Maltose + maltopentaose => D-glucose + Maltohexaose  (cytosol)
   Genes: ERR2221385.contigs.RAST.CDS.912 or ERR2221385.contigs.RAST.CDS.45

11. Amylomaltase (maltohexaose), EC 2.4.1.25
   Maltose + Maltohexaose => D-glucose + maltoheptaose  (cytosol)
   Genes: ERR2221385.contigs.RAST.CDS.912 or ERR2221385.contigs.RAST.CDS.45

12. Maltodextrin glucosidase (maltoheptaose), EC 3.2.1.1
   Water + maltoheptaose => D-glucose + Maltohexaose  (cytosol)
   Genes: ERR2221385.contigs.RAST.CDS.114

13. Maltodextrin glucosidase (maltohexaose), EC 3.2.1.1
   Water + Maltohexaose => D-glucose + maltopentaose  (cytosol)
   Genes: ERR2221385.contigs.RAST.CDS.114

14. Maltodextrin glucosidase (maltopentaose), EC 3.2.1.1
   Water + maltopentaose => D-glucose + Maltotetraose  (cytosol)
   Genes: ERR2221385.contigs.RAST.CDS.114

15. Maltodextrin glucosidase (maltotetraose), EC 3.2.1.1
   Water + Maltotetraose => D-glucose + maltotriose  (cytosol)
   Genes: ERR2221385.contigs.RAST.CDS.114

16. Maltodextrin Glucosidase (Maltotriose), EC 3.2.1.20
   Water + maltotriose => D-glucose + Maltose  (cytosol)
   Genes: ERR2221385.contigs.RAST.CDS.114

17. Alpha-Glucosidase, EC 3.2.1.20
   Water + Maltose => 2 D-glucose  (cytosol)
   Genes: ERR2221385.contigs.RAST.CDS.114 or ERR2221385.contigs.RAST.CDS.296

Subsystem: Starch and sucrose metabolism